Glycolysis in Thiocystis violascens DSM 198

Genome GCF_000227745.2 (Gammaproteobacteria); 11 of 18 orthologous groups present.

- Glk, Glucokinase (COG0837; EC 2.7.1.2): THIVI_RS22140 (WP_014780741.1, 326 aa)
  D-glucose + ATP = D-glucose 6-phosphate + ADP + H(+)
- Pgi, Glucose-6-phosphate isomerase (COG0166; EC 5.3.1.9): THIVI_RS00525 (WP_014776699.1, 548 aa)
  alpha-D-glucose 6-phosphate = beta-D-fructose 6-phosphate
- PfkA, 6-phosphofructokinase, ATP- or PPi-dependent (COG0205; EC 2.7.1.11;EC 2.7.1.90): THIVI_RS16395 (WP_014779656.1, 417 aa), THIVI_RS16510 (WP_052315050.1, 335 aa)
  beta-D-fructose 6-phosphate + ATP = beta-D-fructose 1,6-bisphosphate + ADP + H(+); beta-D-fructose 6-phosphate + diphosphate = beta-D-fructose 1,6-bisphosphate + phosphate + H(+)
- RbsK, 6-phosphofructokinase, ribokinase family (COG0524; EC 2.7.1.11): THIVI_RS05635 (WP_014777670.1, 295 aa), THIVI_RS20825 (WP_014780499.1, 329 aa)
  beta-D-fructose 6-phosphate + ATP = beta-D-fructose 1,6-bisphosphate + ADP + H(+)
- Fba, Fructose bisphosphate aldolase, class II (COG0191; EC 4.1.2.13): THIVI_RS11320 (WP_014778733.1, 354 aa)
  beta-D-fructose 1,6-bisphosphate = D-glyceraldehyde 3-phosphate + dihydroxyacetone phosphate
- TpiA, Triosephosphate isomerase (COG0149; EC 5.3.1.1): THIVI_RS18890 (WP_014780133.1, 254 aa)
  D-glyceraldehyde 3-phosphate = dihydroxyacetone phosphate
- GapA, Glyceraldehyde-3-phosphate dehydrogenase (COG0057; EC 1.2.1.12): THIVI_RS11355 (WP_014778739.1, 333 aa)
  D-glyceraldehyde 3-phosphate + phosphate + NAD(+) = (2R)-3-phospho-glyceroyl phosphate + NADH + H(+)
- Pgk, 3-phosphoglycerate kinase (COG0126; EC 2.7.2.3): THIVI_RS11335 (WP_014778736.1, 393 aa)
  (2R)-3-phosphoglycerate + ATP = (2R)-3-phospho-glyceroyl phosphate + ADP
- GpmI, Phosphoglycerate mutase, BPG-independent (COG0696; EC 5.4.2.12): THIVI_RS20920 (WP_014780516.1, 515 aa)
  (2R)-2-phosphoglycerate = (2R)-3-phosphoglycerate
- Eno, Enolase (COG0148; EC 4.2.1.11): THIVI_RS19210 (WP_014780197.1, 425 aa)
  (2R)-2-phosphoglycerate = phosphoenolpyruvate + H2O
- PykF, Pyruvate kinase (COG0469; EC 2.7.1.40): THIVI_RS11330 (WP_014778735.1, 480 aa), THIVI_RS11710 (WP_014778809.1, 482 aa)
  pyruvate + ATP = phosphoenolpyruvate + ADP + H(+)
Not found in this genome: Hxk (COG5026), OxdD (COG2140), Pfk2 (COG4809), Fba1 (COG3588), FbaB (COG1830), GpmA (COG0588), ApgM (COG3635)
